EMBL GEMs Salinimicrobium catena CGMCC 1 6101: NAD Metabolism
Organism: Salinimicrobium catena CGMCC 1 6101
6 reactions and 6 genes.
The model file names no subsystems; reactions are grouped by the subsystem or pathway that their identifiers have in BiGG, VMH, KEGG or MetaCyc, so a group may be only a fragment of its pathway.

- ATP + Deamino-NAD+ + L-Glutamine + H2O => AMP + L-Glutamate + H+ + Nicotinamide adenine dinucleotide + Diphosphate in the cytosol. Nicotinate-mononucleotide adenylyltransferase (EC 6.3.5.1), encoded by WP_093113861.1.
- H2O + NMN => Phosphate + N Ribosylnicotinamide C11H15N2O5 in the cytosol. Nicotinamide ribonucleotide phosphohydrolase (EC 3.1.3.5), encoded by WP_093112119.1 or WP_093112425.1 or WP_093114336.1.
- Phosphate + N Ribosylnicotinamide C11H15N2O5 <=> H+ + Nicotinamide + Alpha-D-Ribose 1-phosphate in the cytosol. Purine nucleoside phosphorylase (EC 2.4.2.1), encoded by WP_093112065.1 or WP_093112543.1.
- H+ + Nicotinate + Alpha-D-Ribose 1-phosphate => Phosphate + Nicotinate D-ribonucleoside in the cytosol. Nucleotide phosphatase (EC 2.4.2.1), encoded by WP_093112065.1.
- ATP + Nicotinate D-ribonucleoside => ADP + H+ + Nicotinate D-ribonucleotide in the cytosol. Nicotinate D-ribonucleotide synthase (ATP) (EC 2.7.1.173), encoded by WP_093114336.1.
- H2O + Nicotinate D-ribonucleotide => Phosphate + Nicotinate D-ribonucleoside in the cytosol. 5'-nucleotidase (EC 3.1.3.5), encoded by WP_093112119.1 or WP_093112425.1.

Genes: WP_093113861.1, WP_093114336.1, WP_093112119.1, WP_093112425.1, WP_093112065.1, WP_093112543.1